Organism: Citrus sinensis
Source: SweetorangeCyc enzyme list, placed on PMN pathways by enzyme name (computationally predicted pathway/genome database)

Reactions in order:
1. glyoxylate + L-alanine <=> glycine + pyruvate (EC 2.6.1.44)
   enzyme: serine--pyruvate aminotransferase, encoded by ORANGE1.1G041151M.G, ORANGE1.1G042283M.G, ORANGE1.1G048601M.G, ORANGE1.1G011669M.G, ORANGE1.1G011777M.G, ORANGE1.1G015729M.G

Genes (6): ORANGE1.1G041151M.G, ORANGE1.1G042283M.G, ORANGE1.1G048601M.G, ORANGE1.1G011669M.G, ORANGE1.1G011777M.G, ORANGE1.1G015729M.G

This is the pathway glycine biosynthesis III

Identifier: GLYSYN-ALA-PWY
Pathway class: Glycine Biosynthesis
Evidence in the reference record: computational

Summary (from the reference record of this pathway):
General Background

Saccharomyces cerevisiae can biosynthesize glycine via three different pathways.

When the cells are grown with glucose as the carbon source, two alternative pathways operate. In one pathway L-threonine aldolase, encoded by GLY1, produces glycine from L-threonine (which is produced from the glycolytic intermediate oxaloacetate) (see glycine biosynthesis IV). In the other pathway glycine is formed from L-serine (a product of 3-phospho-D-glycerate, another glycolytic intermediate) via two serine hydroxymethyltransferases - a cytosolic enzyme (SHMT2) and a mitochondrial enzyme (SHMT1) (see glycine biosynthesis I). The two isoforms are reported to work in opposite directions, depending on the culture conditions [PMID 9398220].

When the cells are grown with a non-fermentable carbon source, such as ethanol and acetate, glycine is produced from glyoxylate, a product of the glyoxylate cycle, by the enzyme alanine--glyoxylate aminotransferase 1 (see glycine biosynthesis III).

About This Pathway

alanine--glyoxylate aminotransferase 1 is one of three different enzymes used for glycine synthesis in Saccharomyces cerevisiae. This enzyme is active only during growth on non-fermentable carbon sources, and enables Saccharomyces cerevisiae to grow on ethanol as sole carbon source, by alleviating the need for glycolytic intermediates as the precursors for glycine [PMID 14745783].

Alanine--glyoxylate transaminase is widely distributed, and has been documented in archaea, bacteria and eukaryota.
